Guanine degradation in Hafnia alvei FB1

Class: Purine metabolism. Proteins placed by automatic annotation (unreviewed entries).

Sub-pathway: xanthine from guanine
Step 1 of 1: guanine deaminase (EC 3.5.4.3). Genes: AT03_19905 (A0A097R6S1)
  guanine + H2O + H(+) = xanthine + NH4(+) [RHEA:14665]
